L-homocysteine biosynthesis in Iocasia frigidifontis

Class: Amino-acid biosynthesis. Proteins placed by automatic annotation (unreviewed entries).

Sub-pathway: L-homocysteine from S-adenosyl-L-homocysteine
Step 1 of 1: adenosylhomocysteinase (EC 3.13.2.1). Genes: ahcY (GM661_18335, A0A8A7KD43)
  S-adenosyl-L-homocysteine + H2O = L-homocysteine + adenosine [RHEA:21708]
